Cellular respiration > tricarboxylic acid cycle > succinyl-CoA ligase heterodimer
Magnolia biondii, MapMan bin assignment (PLAZA 5.0)

Identifier: 2.3.5
Parent bin: Cellular respiration > tricarboxylic acid cycle
Child terms with annotated genes: Cellular respiration > tricarboxylic acid cycle > succinyl-CoA ligase heterodimer > subunit alpha (2); Cellular respiration > tricarboxylic acid cycle > succinyl-CoA ligase heterodimer > subunit beta (5)

Cellular respiration > tricarboxylic acid cycle > succinyl-CoA ligase heterodimer > subunit alpha (2):
- MBI03_g13817_MAGBIO
- MBI06_g20297_MAGBIO

Cellular respiration > tricarboxylic acid cycle > succinyl-CoA ligase heterodimer > subunit beta (5):
MBI07_g31081_MAGBIO MBI07_g32831_MAGBIO MBI10_g13790_MAGBIO MBI10_g27626_MAGBIO MBI10_g27857_MAGBIO
